# Pyruvate metabolism - Blastochloris viridis
KEGG pathway bvr00620
Organism: Blastochloris viridis (Prokaryotes > Bacteria > Alphaproteobacteria > Blastochloris)
The steps and any description are KEGG's general ones. This genome's genes are matched to them by orthology.
Class: Metabolism > Carbohydrate metabolism

Pyruvate oxidation, pyruvate => acetyl-CoA (module M00307, complete in this genome):
Step 1: Pyruvate + Thiamin diphosphate => 2-(alpha-Hydroxyethyl)thiamine diphosphate. Pyruvate + Thiamin diphosphate <=> 2-(alpha-Hydroxyethyl)thiamine diphosphate + CO2 (R00014, EC 1.2.4.1). Catalysed by pyruvate dehydrogenase E1 component subunit alpha: BVIR_1928; pyruvate dehydrogenase E1 component subunit beta: BVIR_1927.
Step 2: 2-(alpha-Hydroxyethyl)thiamine diphosphate + Enzyme N6-(lipoyl)lysine <=> [Dihydrolipoyllysine-residue acetyltransferase] S-acetyldihydrolipoyllysine + Thiamin diphosphate (R03270, EC 1.2.4.1). Catalysed by pyruvate dehydrogenase E1 component subunit alpha: BVIR_1928; pyruvate dehydrogenase E1 component subunit beta: BVIR_1927.
Step 3: [Dihydrolipoyllysine-residue acetyltransferase] S-acetyldihydrolipoyllysine <=> Acetyl-CoA + Enzyme N6-(dihydrolipoyl)lysine. Acetyl-CoA + Enzyme N6-(dihydrolipoyl)lysine <=> CoA + [Dihydrolipoyllysine-residue acetyltransferase] S-acetyldihydrolipoyllysine (R02569, EC 2.3.1.12). Catalysed by pyruvate dehydrogenase E2 component (dihydrolipoyllysine-residue acetyltransferase): BVIR_1926.
Alternative to steps 1-3: Pyruvate => Acetyl-CoA. Pyruvate + CoA + NAD+ <=> Acetyl-CoA + CO2 + NADH + H+ (R00209, EC 1.2.1.104). Catalysed by pyruvate dehydrogenase E1 component subunit alpha: BVIR_1928; pyruvate dehydrogenase E1 component subunit beta: BVIR_1927; dihydrolipoyl dehydrogenase: BVIR_1925, BVIR_2641; pyruvate dehydrogenase E2 component (dihydrolipoyllysine-residue acetyltransferase): BVIR_1926. Alternatively: 2 Reduced ferredoxin + Acetyl-CoA + CO2 + 2 H+ <=> 2 Oxidized ferredoxin + Pyruvate + CoA (R01196, EC 1.2.7.1, 1.2.7.11). Catalysed by 2-oxoglutarate/2-oxoacid ferredoxin oxidoreductase subunit alpha: BVIR_456; 2-oxoglutarate/2-oxoacid ferredoxin oxidoreductase subunit beta: BVIR_455; pyruvate-ferredoxin/flavodoxin oxidoreductase: BVIR_2292. Alternatively: Pyruvate + CoA + Oxidized flavodoxin <=> Acetyl-CoA + CO2 + Reduced flavodoxin (R10866, EC 1.2.8.1). Catalysed by pyruvate-ferredoxin/flavodoxin oxidoreductase: BVIR_2292.
Step 4: Enzyme N6-(dihydrolipoyl)lysine <=> Enzyme N6-(lipoyl)lysine. Enzyme N6-(dihydrolipoyl)lysine + NAD+ <=> Enzyme N6-(lipoyl)lysine + NADH + H+ (R07618, EC 1.8.1.4). Catalysed by dihydrolipoyl dehydrogenase: BVIR_1925, BVIR_2641.

CAM (Crassulacean acid metabolism), light (module M00169, complete in this genome):
Step 1: (S)-Malate <=> Pyruvate + CO2. (S)-Malate + NADP+ <=> Pyruvate + CO2 + NADPH + H+ (R00216, EC 1.1.1.40). Catalysed by malate dehydrogenase (oxaloacetate-decarboxylating)(NADP+): BVIR_2823.
Step 2: Pyruvate <=> Phosphoenolpyruvate. ATP + Pyruvate + Orthophosphate <=> AMP + Phosphoenolpyruvate + Diphosphate (R00206, EC 2.7.9.1). Catalysed by pyruvate, orthophosphate dikinase: BVIR_2000.

Further reactions:
Oxaloacetate <=> (S)-Malate. (S)-Malate + NAD+ <=> Oxaloacetate + NADH + H+ (R00342, EC 1.1.1.37). Catalysed by malate dehydrogenase: BVIR_2648.
Phosphoenolpyruvate => Pyruvate. ATP + Pyruvate <=> ADP + Phosphoenolpyruvate (R00200, EC 2.7.1.40). Catalysed by pyruvate kinase: BVIR_3018.
Acetyl phosphate => Acetate. Acetyl phosphate + H2O <=> Acetate + Orthophosphate (R00317, EC 3.6.1.7). Catalysed by acylphosphatase: BVIR_1416.
Acetate <=> Acetyl adenylate. ATP + Acetate <=> Diphosphate + Acetyl adenylate (R00316, EC 6.2.1.1). Catalysed by acetyl-CoA synthetase: BVIR_140, BVIR_252, BVIR_374.
Acetyl adenylate <=> Acetyl-CoA. Acetyl adenylate + CoA <=> AMP + Acetyl-CoA (R00236, EC 6.2.1.1). Catalysed by acetyl-CoA synthetase: BVIR_140, BVIR_252, BVIR_374.
Acetyl-CoA => Acetoacetyl-CoA. 2 Acetyl-CoA <=> CoA + Acetoacetyl-CoA (R00238, EC 2.3.1.9). Catalysed by acetyl-CoA C-acetyltransferase: BVIR_148, BVIR_1680, BVIR_1766, BVIR_372.
Acetyl-CoA => (R)-2-Hydroxybutane-1,2,4-tricarboxylate. Acetyl-CoA + H2O + 2-Oxoglutarate <=> (R)-2-Hydroxybutane-1,2,4-tricarboxylate + CoA (R00271, EC 2.3.3.14). Catalysed by homocitrate synthase NifV: BVIR_2279.
Acetyl-CoA => (S)-Malate. (S)-Malate + CoA <=> Acetyl-CoA + H2O + Glyoxylate (R00472, EC 2.3.3.9). Catalysed by malate synthase: BVIR_717.
Pyruvate => Oxaloacetate. ATP + Pyruvate + HCO3- <=> ADP + Orthophosphate + Oxaloacetate (R00344, EC 6.4.1.1). Catalysed by pyruvate carboxylase: BVIR_1533.
Acetate <=> Acetyl-CoA. Succinyl-CoA + Acetate <=> Acetyl-CoA + Succinate (R10343, EC 2.8.3.18). Catalysed by succinyl-CoA:acetate CoA-transferase: BVIR_1907.
Acetyl-CoA => Malonyl-CoA. ATP + Acetyl-CoA + HCO3- <=> ADP + Orthophosphate + Malonyl-CoA (R00742, EC 6.4.1.2). Catalysed by acetyl-CoA carboxylase, biotin carboxylase subunit: BVIR_1103; acetyl-CoA carboxylase carboxyl transferase subunit alpha: BVIR_283; acetyl-CoA carboxylase carboxyl transferase subunit beta: BVIR_3243; acetyl-CoA carboxylase biotin carboxyl carrier protein: BVIR_1104.
Acetyl-CoA => alpha-Isopropylmalate. alpha-Isopropylmalate + CoA <=> Acetyl-CoA + 3-Methyl-2-oxobutanoic acid + H2O (R01213, EC 2.3.3.13). Catalysed by 2-isopropylmalate synthase: BVIR_2928, BVIR_802.
(R)-Lactate => Pyruvate. (R)-Lactate + 2 Ferricytochrome c <=> Pyruvate + 2 Ferrocytochrome c + 2 H+ (R00197, EC 1.1.2.4). Catalysed by D-lactate dehydrogenase (cytochrome): BVIR_1583, BVIR_2729.
(R)-Lactate <=> Pyruvate. (R)-Lactate + NAD+ <=> Pyruvate + NADH + H+ (R00704, EC 1.1.1.28). Catalysed by D-lactate dehydrogenase: BVIR_1953.
Phosphoenolpyruvate => Pyruvate. Nucleoside triphosphate + Pyruvate <=> NDP + Phosphoenolpyruvate (R02320, EC 2.7.1.40). Catalysed by pyruvate kinase: BVIR_3018.
Oxaloacetate <=> Phosphoenolpyruvate. GTP + Oxaloacetate <=> GDP + Phosphoenolpyruvate + CO2 (R00431, EC 4.1.1.32). Catalysed by phosphoenolpyruvate carboxykinase (GTP): BVIR_3067.
Oxaloacetate <=> Phosphoenolpyruvate. ITP + Oxaloacetate <=> IDP + Phosphoenolpyruvate + CO2 (R00726, EC 4.1.1.32). Catalysed by phosphoenolpyruvate carboxykinase (GTP): BVIR_3067.
Oxaloacetate => Pyruvate. Oxaloacetate + 2 Sodium cation <=> Pyruvate + CO2 + 2 Sodium cation (R12212, EC 7.2.4.2). Catalysed by carboxybiotin decarboxylase: BVIR_2317, BVIR_2319, BVIR_754.
(S)-Malate <=> Fumarate. (S)-Malate <=> Fumarate + H2O (R01082, EC 4.2.1.2). Catalysed by fumarate hydratase, class II: BVIR_2912.
Fumarate => Succinate. Quinone + Succinate <=> Hydroquinone + Fumarate (R02164, EC 1.3.5.1). Catalysed by succinate dehydrogenase flavoprotein subunit: BVIR_2961; succinate dehydrogenase iron-sulfur subunit: BVIR_2962; succinate dehydrogenase subunit C: BVIR_2963; succinate dehydrogenase subunit D: BVIR_2964.
Ethanol <=> Acetaldehyde. Ethanol + NADP+ <=> Acetaldehyde + NADPH + H+ (R00746, EC 1.1.1.2). Catalysed by alcohol dehydrogenase (NADP+): BVIR_1773.
Acetaldehyde <=> Acetate. Acetaldehyde + NADP+ + H2O <=> Acetate + NADPH + H+ (R00711, EC 1.2.1.-). Catalysed by aldehyde dehydrogenase: BVIR_1129.
Ethanol <=> Acetaldehyde. Ethanol + NAD+ <=> Acetaldehyde + NADH + H+ (R00754, EC 1.1.1.1). Catalysed by alcohol dehydrogenase, propanol-preferring: BVIR_2327; alcohol dehydrogenase: BVIR_1130.
(R)-S-Lactoylglutathione => (R)-Lactate. (R)-S-Lactoylglutathione + H2O <=> Glutathione + (R)-Lactate (R01736, EC 3.1.2.6). Catalysed by hydroxyacylglutathione hydrolase: BVIR_152, BVIR_3140.
(R)-S-Lactoylglutathione <=> Methylglyoxal. (R)-S-Lactoylglutathione <=> Glutathione + Methylglyoxal (R02530, EC 4.4.1.5). Catalysed by lactoylglutathione lyase: BVIR_1687.

Modules complete in this genome:
Pyruvate oxidation, pyruvate => acetyl-CoA (M00307)
CAM (Crassulacean acid metabolism), light (M00169)
